1307443.5 (emmamglass/Bacterial_Pathogens_GENRE_Database): Reactions with no subsystem
Organism: Fusobacterium hwasookii ChDC F206
118 reactions and 116 genes.
The model names genes by KEGG entries, such as fhw:RN87_01985. These are probably homologs, not this organism's own genes.

1. (S)-2-Acetolactate pyruvate-lyase (carboxylating), EC 2.2.1.6
   2-Hydroxyethyl-ThPP + Pyruvate <-> TPP + (2S)-2-hydroxy-2-methyl-3-oxobutanoate  (cytosol)
   Genes: fhw:RN87_01985 or fhw:RN87_01990

2. (S)-2-Aceto-2-hydroxybutanoate pyruvate-lyase (carboxylating), EC 2.2.1.6
   2-Oxobutyrate + 2-Hydroxyethyl-ThPP <-> 2-Aceto-2-hydroxybutanoate + TPP  (cytosol)
   Genes: fhw:RN87_01985 or fhw:RN87_01990

3. 2-Acetolactate pyruvate-lyase (carboxylating), EC 2.2.1.6
   Pyruvate + 2-Hydroxyethyl-ThPP <-> TPP + ALCTT  (cytosol)
   Genes: fhw:RN87_01985 or fhw:RN87_01990

4. [enzyme]-S-sulfanylcysteine:tRNA-uridine sulfurtransferase(ATP-hydrolysing), EC 2.8.1.4
   tRNA uridine + C15812 + ATP <-> tRNA containing s2U + C15811 + PPi + AMP  (cytosol)
   Genes: fhw:RN87_05840 or fhw:RN87_03535 or rxy:Rxyl_1354 or fhw:RN87_07095

5. tRNA uridine 5-carboxymethylaminomethyl modification
   5-Formyltetrahydrofolate + Glycine + AH2 + tRNA containing s2U <-> tRNA containing cnm5s2U + H2O + Tetrahydrofolate + A  (cytosol)
   Genes: fhw:RN87_02210 or cia:BEN51_13585 or lot:AXF11_05490 or baj:BCTU_008 or fhw:RN87_02215 or oho:Oweho_0539 or skn:SKUN_0060 or mho:MHO_5290 or fhw:RN87_01165 or mani:DP067_02405

6. Butanoyl Coa Acceptor 2 3 Oxidoreductase, EC 1.3.8.1
   Butyryl-CoA + A <-> Crotonyl-CoA + AH2  (cytosol)
   Genes: fhw:RN87_07185 or fnu:FN1424

7. lycopene beta cyclase (LYC), EC 1.14.-.-
   gamma-Carotene + H+ + AH2 <-> beta-Carotene + A  (cytosol)
   Genes: ava:Ava_4521

8. Cyclohexa 1 5 Diene 1 Carbonyl Coa Acceptor Oxidoreductase Aromatizing Atp Forming
   Benzoyl-CoA + 2 H2O + 2 ATP + AH2 <-> Cyclohexa-1,5-dienecarbonyl-CoA + 2 Phosphate + A  (cytosol)
   Genes: barc:AOA65_0736 or barc:AOA65_0735

9. Nadph:Acceptor Oxidoreductase, EC 1.6.99.1
   NADPH + H+ + A <-> NADP + AH2  (cytosol)
   Genes: fhw:RN87_06460

10. acyl-ACP:sn-glycerol-3-phosphate 1-O-acyltransferase, EC 2.3.1.15
   Acyl-[acyl-carrier protein] + Glycerol-3-phosphate <-> 1-Acyl-sn-glycerol 3-phosphate + ACP  (cytosol)
   Genes: fhw:RN87_05665 or fhw:RN87_11470

11. glycerol-3-phosphate acyltransferase (C14:0), EC 2.3.1.15
   Glycerol-3-phosphate + Myristoyl-ACP <-> 1-tetradecanoyl-sn-glycerol 3-phosphate + ACP  (cytosol)

12. Butyryl [Acyl Carrier Protein] Malonyl [Acyl Carrier Protein] C Acyltransferase Decarboxylating
   18 H+ + 15 Butyryl-ACP + 4 Malonyl-acyl-carrierprotein- <-> 4 CO2 + 4 3-Oxohexanoyl-[acp] + 15 ACP  (cytosol)

13. 1-tetradecanoyl-sn-glycerol 3-phosphate O-acyltransferase (n-C14:0), EC 2.3.1.51
   1-tetradecanoyl-sn-glycerol 3-phosphate + H+ + Myristoyl-ACP <-> 1,2-ditetradecanoyl-sn-glycerol 3-phosphate + ACP  (cytosol)

14. diacylglycerol kinase (n-C14:0), EC 2.7.1.107
   1,2-Diacyl-sn-glycerol ditetradecanoyl + ATP <-> 1,2-ditetradecanoyl-sn-glycerol 3-phosphate + ADP  (cytosol)

15. CDP-diacylglycerol synthetase (n-C14:0), EC 2.7.7.41
   CTP + 1,2-ditetradecanoyl-sn-glycerol 3-phosphate <-> PPi + H+ + CDP-1,2-ditetradecanoylglycerol  (cytosol)

16. Phosphatidylglycerol synthase (n-C14:0), EC 2.7.8.5
   CDP-1,2-ditetradecanoylglycerol + Glycerol-3-phosphate <-> Phosphatidylglycerophosphate ditetradecanoyl + CMP  (cytosol)

17. Lipid composition
   0.005 Phosphatidylglycerophosphate ditetradecanoyl + 0.005 Phosphatidylglycerophosphate dihexadecanoyl + 0.005 Phosphatidylglycerol dioctadecanoyl + 0.005 Diglucosyl-1,2 dipalmitoylglycerol + 0.005 Diglucosyl-1,2 dimyristoylglycerol + 0.005 Monoglucosyl-1,2 dipalmitoylglycerol + 0.005 Monoglucosyl-1,2 dimyristoylglycerol -> Lipid  (cytosol)

18. Biomass Reaction
   0.4 Protein biosynthesis + 0.15 RNA transcription + 0.05 DNA replication + 0.05 Lipid + 0.2 Cofactor Pool + 20 H2O + 20 ATP -> Biomass + 20 ADP + 20 Phosphate  (cytosol)

19. 3-Methyl-2-Oxobutanoate:Lipoamide Oxidoreductase(Decarboxylating And Acceptor-2-Methylpropanoylating), EC 1.2.4.4
   3-Methyl-2-oxobutanoate + H+ + Lipoamide -> S-(2-Methylpropionyl)-dihydrolipoamide + CO2  (cytosol)
   Genes: sta:STHERM_c19760 or stq:Spith_2022

20. 2-oxoisovalerate dehydrogenase, putative / 3-methyl-2-oxobutanoate dehydrogenase, putative / branched-chain alpha-keto acid dehydrogenase E1 alpha subunit, putative, EC 1.2.4.4
   2-Oxo-3-methylvalerate + H+ + Lipoamide <-> S-(2-Methylbutanoyl)-dihydrolipoamide + CO2  (cytosol)
   Genes: sta:STHERM_c19760 or stq:Spith_2022

21. 4-Methyl-2-Oxopentanoate:[Dihydrolipoyllysine-Residue (2-Methylpropanoyl)Transferase] Lipoyllysine 2-Oxidoreductase (Decarboxylating, Acceptor-2-Methylpropanoylating), EC 1.2.4.4
   4MOP + Lipoamide <-> S-(3-Methylbutanoyl)-dihydrolipoamide-E + CO2  (cytosol)
   Genes: sta:STHERM_c19760 or stq:Spith_2022

22. 3'(2'),5'-BISPHOSPHATE-NUCLEOTIDASE-RXN, EC 3.1.3.7
   H2O + Adenosine 3-5-bisphosphate -> Phosphate + AMP  (cytosol)
   Genes: dat:HRM2_10850 or pdf:CD630DERM_13110 or fhw:RN87_07995

23. O4 Succinyl L Homoserine Hydrogen Sulfide S 3 Amino 3 Carboxypropyl Transferase; O Succinyl L Homoserine Succinate Lyase Adding Hydrogen Sulfide
   Thioether + O-Succinyl-L-homoserine <-> Homocysteine + Succinate  (cytosol)
   Genes: fhw:RN87_10765

24. (Deoxyribonucleotide)n:5'-phospho-(deoxyribonucleotide)m ligase (AMP-forming), EC 6.5.1.1
   DNA 5'-phosphate + ATP <-> DNA + PPi + AMP  (cytosol)
   Genes: ppsy:AOC04_12150 or lic:LIC_12677 or pdx:Psed_3144

25. (Deoxyribonucleotide)n:5'-phospho-(deoxyribonucleotide)m ligase (AMP-forming, NMN-forming), EC 6.5.1.2
   NAD + DNA 5'-phosphate <-> Nicotinamide ribonucleotide + AMP + DNA  (cytosol)
   Genes: rum:CK1_05510 or fhw:RN87_01145 or eex:EZJ17_02505 or rmc:RMONA_03735

26. Pled, EC 2.7.7.65
   2 GTP <-> cdiGMP + 2 PPi + 2 H+  (cytosol)
   Genes: dap:Dacet_1843 or ddf:DEFDS_0225 or nam:NAMH_0079 or cpaf:C6V80_04745 or slac:SKTS_23530 or gtl:EP073_00665 or mbu:Mbur_1899

27. N-Acetylmuramoyl-Ala amidohydrolase, EC 3.5.1.28
   N-Acetylmuramoyl-Ala + H2O <-> N-Acetyl-D-muramoate + L-Alanine  (cytosol)
   Genes: srq:SR187_6300 or fhw:RN87_05245 or fhw:RN87_10730 or fne:FSDG_00794 or fnu:FN0164

28. rxn00281, EC 2.3.1.-
   Acetyl-CoA + L-Alanine <-> 2-Amino-4-oxopentanoate + CoA  (cytosol)

29. Protein Synthesis C
   1.527 L-Glutamate + 0.044 Glycine + 1.153 L-Alanine + 5.7e-05 L-Lysine + 0.414 L-Aspartate + 0.096 L-Arginine + 0.612 L-Serine + 0.123 L-Methionine + 0.004 L-Tryptophan + 0.313 L-Phenylalanine + 0.244 L-Tyrosine + 1.509 L-Leucine + 0.091 L-Histidine + 0.762 L-Proline + 0.249 L-Valine + 0.175 L-Threonine + 0.464 L-Isoleucine + 0.031 L-Cystine <-> Protein  (cytosol)

30. Protein synthesis (B. subtilis)
   0.4928 L-Glutamate + 0.7723 Glycine + 0.5051 L-Alanine + 0.6114 L-Lysine + 0.2801 L-Aspartate + 0.3653 L-Arginine + 0.4928 L-Glutamine + 0.4091 L-Serine + 0.2145 L-Methionine + 0.1028 L-Tryptophan + 0.3329 L-Phenylalanine + 0.2097 L-Tyrosine + 0.1073 L-Cysteine + 0.6555 L-Leucine + 0.1546 L-Histidine + 0.3041 L-Proline + 0.2801 L-Asparagine + 0.5807 L-Valine + 0.3526 L-Threonine + 0.5107 L-Isoleucine <-> Protein  (cytosol)

31. rxn05787
   Protein <-> L-Glutamyl-tRNA-Glu  (cytosol)

32. L Glutamate Trna Glu Ligase Amp Forming
   33 ATP + 26 L-Glutamate + 12 tRNA-Glu <-> 22 PPi + 43 AMP + 39 H+ + 6 L-Glutamyl-tRNA-Glu  (cytosol)

33. Amioacid Synthesis C
   0.378 L-Glutamate + 0.74 Glycine + 0.624 L-Alanine + 0.38 L-Lysine + 0.417 L-Aspartate + 0.319 L-Arginine + 0.529 L-Serine + 0.372 L-Methionine + 0.272 L-Tryptophan + 0.336 L-Phenylalanine + 0.307 L-Tyrosine + 0.423 L-Leucine + 0.358 L-Histidine + 0.483 L-Proline + 0.474 L-Valine + 0.467 L-Threonine + 0.423 L-Isoleucine + 0.231 L-Cystine <-> Amino acid  (cytosol)

34. L-Asparagine:2-oxo-acid aminotransferase, EC 2.6.1.14
   2-Oxo acid + L-Asparagine <-> Amino acid + 2-Oxosuccinamate  (cytosol)

35. 5-Hydroxykynurenine:2-oxoglutarate aminotransferase, EC 2.6.1.27
   2-Oxoglutarate + 5-Hydroxykynurenine <-> 4-(2-Amino-5-hydroxyphenyl)-2,4-dioxobutanoate + Amino acid  (cytosol)

36. Protein biosynthesis
   0.5 L-Alanine + 0.25 L-Arginine + 0.5 L-Asparagine + 0.5 L-Aspartate + 0.05 L-Cysteine + 0.25 L-Glutamine + 0.5 L-Glutamate + 0.5 Glycine + 0.05 L-Histidine + 0.5 L-Isoleucine + 0.5 L-Leucine + 0.5 L-Lysine + 0.25 L-Methionine + 0.5 L-Phenylalanine + 0.25 L-Proline + 0.5 L-Serine + 0.5 L-Threonine + 0.05 L-Tryptophan + 0.25 L-Tyrosine + 0.5 L-Valine + H2O + 20 ATP -> Protein biosynthesis + 20 ADP + 20 Phosphate  (cytosol)

37. Monocarboxylic acid amide amidohydrolase, EC 3.5.1.4
   Monocarboxylic acid amide + H2O <-> Carboxylic acid + NH3  (cytosol)
   Genes: lagg:B0E33_10030 or vei:Veis_0353

38. cyanophycinase, EC 3.4.15.6
   2 [L-Asp(4-L-Arg)]n+1 + H2O <-> (2S)-2-{[(3S)-3-azaniumyl-3-carboxylatopropanoyl]amino}-5-{[azaniumyl(imino)methyl]amino}pentanoate + Cyanophycin  (cytosol)
   Genes: hhl:Halha_0090

39. glutathione-disulfide reductase, EC 1.8.1.7
   NADH + H+ + Oxidized glutathione <-> NAD + 2 GSH  (cytosol)
   Genes: llm:llmg_2331

40. Hydrogen Sulfide Nadp Oxidoreductase
   H2S + 3 H2O + NADP <-> Sulfite + NADPH + 5 H+  (cytosol)
   Genes: fhw:RN87_06705 or fne:FSDG_00522 or fhw:RN87_06700

41. O3-Acetyl-L-serine acetate-lyase (adding hydrogen sulfide), EC 2.5.1.47, 2.5.1.49
   H2S2O3 + O-Acetyl-L-serine + trdrd <-> Acetate + H+ + Sulfite + L-Cysteine + trdox  (cytosol)
   Genes: fhw:RN87_04200 or fhw:RN87_10880 or fhw:RN87_08290 or fhw:RN87_09400

42. Citrate Oxaloacetate-Lyase (Forming Acetate From The Pro-S Carboxymethyl Group Of Citrate), EC 4.1.3.6
   Citrate <-> Acetate + Oxaloacetate  (cytosol)
   Genes: fhw:RN87_04855 or fhw:RN87_04860 or fhw:RN87_04850

43. Acetate:citrate-(pro-3S)-lyase(thiol-form) ligase (AMP-forming), EC 6.2.1.22
   Citrate (pro-3S)-lyase (thiol form) + ATP + Acetate <-> Citrate (pro-3S)-lyase (acetyl form) + PPi + AMP + H+  (cytosol)
   Genes: fhw:RN87_10050

44. O-Succinylhomoserine (Thiol)-Lyase, EC 2.5.1.48
   L-Cysteine + O-Succinyl-L-homoserine -> Cystathionine + Succinate + H+  (cytosol)
   Genes: fhw:RN87_10765

45. biotin synthase (ala-L producing)
   L-Cysteine + Dethiobiotin -> L-Alanine + 2 H+ + BIOT  (cytosol)

46. Cofactor Pool
   0.005 Pyridoxol + 0.005 Ca2+ + 0.005 BIOT + 0.005 PAN + 0.005 Folate + 0.005 Nicotinamide + 0.005 ABEE + 0.005 Riboflavin + 0.005 Thiamin + 0.005 Co2+ + 0.005 Mn2+ + 0.005 Mg + 0.005 Na+ + 0.005 Fe2+ + 0.005 K+ + 0.005 Cl- + 0.005 Acetyl-CoA + 0.0005 CoA + 0.0005 FAD + 0.005 NAD + 0.005 NADH + 0.005 NADP + 0.005 NADPH + 0.005 ATP + 0.005 ADP + 0.5 Phosphate + 0.005 PPi + 0.005 GTP + 0.005 GDP -> Cofactor Pool  (cytosol)

47. rxn11118
   2 L-Cysteine -> 2 H+ + L-Cystine  (cytosol)

48. tRNA-guanine:queuine tRNA-ribosyltransferase, EC 2.4.2.29
   Base Q + tRNA guanine <-> tRNA queuine + Guanine  (cytosol)
   Genes: psf:PSE_3210 or fhw:RN87_04300

49. L-lysine:[tRNA(Ile2)]-cytidine34 ligase (AMP-forming), EC 6.3.4.19
   [tRNA(Ile2)]-cytidine34 + ATP + L-Lysine <-> [tRNA(Ile2)]-lysidine34 + H2O + PPi + AMP  (cytosol)
   Genes: fhw:RN87_01370 or emi:Emin_1551

50. Dolichyl-Diphosphooligosaccharide:Protein-L-Asparagine Oligopolysaccharidotransferase, EC 2.4.1.119, 2.4.99.18
   Protein asparagine + Oligosaccharide-PP-Dol <-> Glycoprotein with the oligosaccharide chain attached by N-glycosyl linkage to protein L-asparagine + Dolichyl diphosphate  (cytosol)
   Genes: ndv:NDEV_0103

51. Cellulose Synthase (Udp-Forming), EC 2.4.1.12
   UDP-glucose <-> Cellulose + UDP  (cytosol)
   Genes: syp:SYNPCC7002_A2118

52. R06200, EC 3.2.1.4, 3.2.1.91
   H2O + 2 Cellulose <-> CELB  (cytosol)
   Genes: taf:THA_328

53. Purine-Nucleoside:Phosphate Ribosyltransferase, EC 2.4.2.1
   Purine + Ribose 1-phosphate -> Nebularine + Phosphate  (cytosol)
   Genes: fhw:RN87_05250 or apv:Apar_0977

54. Udp-N-Acetyl-D-Galactosamine:D-Glucuronyl-N-Acetyl-1,3-Beta-D-Galactosaminylproteoglycan Beta-1,4-N-Acetylgalactosaminyltransferase, EC 2.4.1.175
   D-Glucuronyl-N-acetyl-1,3-beta-D-galactosaminylproteoglycan + UDP-N-acetyl-D-galactosamine <-> N-Acetyl-beta-D-galactosaminyl-1,4-beta-D-glucuronyl-N-acetyl-1,3- beta-D-galactosaminylproteoglycan + UDP  (cytosol)
   Genes: this:HZT40_01845

55. Alpha-D-Glucuronate:N-Acetyl-Beta-D-Galactosaminyl-(1->4)-Beta-D-Glucuronosyl-Proteoglycan 3-Beta-Glucuronosyltransferase, EC 2.4.1.226
   N-Acetyl-beta-D-galactosaminyl-(1->4)-beta-D- glucuronosylproteoglycan + UDPglucuronate <-> beta-D-Glucuronosyl-(1->3)-N-acetyl-beta-D-galactosaminyl-(1->4)- beta-D-glucuronosylproteoglycan + UDP  (cytosol)
   Genes: this:HZT40_01845

56. Atp:L-Selenomethione S-Adenosyltransferase, EC 2.5.1.6
   H2O + ATP + Selenomethionine <-> Se-Adenosylselenomethionine + Phosphate + PPi + H+  (cytosol)
   Genes: fhw:RN87_09840

57. Acetaldehyde oxime hydro-lyase, EC 4.99.1.5
   Aldoxime <-> R-CN + H2O  (cytosol)
   Genes: noh:G5V57_16060

58. Nicotinate Nucleotide Pyrophosphate Phosphoribosyltransferase Carboxylating
   3 Quinolinate + H+ + 5 PRPP -> 13 CO + 6 PPi + 3 Nicotinate ribonucleotide  (cytosol)
   Genes: fhw:RN87_02195

59. CTP: 2-C-Methyl-D-erythritol 4-phosphate cytidylyltransferase, EC 2.7.7.60
   4--cytidine5-diphospho-2-C-methyl-D-erythritol + PPi -> ADP + CTP + 2-C-methyl-D-erythritol4-phosphate  (cytosol)
   Genes: fhw:RN87_03890

60. CTP,CTP,ATP:tRNA cytidylyl,cytidylyl,adenylyltransferase, EC 2.7.7.72
   tRNA precursor + ATP + 2 CTP <-> tRNA with a 3' CCA end + 3 PPi  (cytosol)
   Genes: fhw:RN87_10950 or jda:BW727_100661 or hmo:HM1_1881

61. ATP:tRNA adenylyltransferase, EC 2.7.7.72
   tRNA with a 3' CC + ATP <-> PPi + H+ + tRNA with a 3' CCA end  (cytosol)
   Genes: fhw:RN87_10950 or jda:BW727_100661 or hmo:HM1_1881

62. CTP:tRNA cytidylyltransferase, EC 2.7.7.72
   CTP + tRNA precursor <-> tRNA with a 3' cytidine + PPi  (cytosol)
   Genes: fhw:RN87_10950 or jda:BW727_100661 or hmo:HM1_1881

63. CTP:tRNA cytidylyltransferase, EC 2.7.7.72
   CTP + tRNA with a 3' cytidine <-> tRNA with a 3' CC + PPi + H+  (cytosol)
   Genes: fhw:RN87_10950 or jda:BW727_100661 or hmo:HM1_1881

64. RNA transcription
   0.5 CTP + 0.5 UTP + 2 ATP + 0.5 GTP + H2O -> RNA transcription + 2 ADP + 2 Phosphate + PPi  (cytosol)

65. Cytochrome C Oxidase, EC 1.7.2.1, 1.9.3.1
   4 Cytochrome c2+ + O2 + 4 H+ <-> 4 Cytochrome c3+ + 2 H2O  (cytosol)
   Genes: hhy:Halhy_4875

66. L-serine:tRNASec ligase (AMP-forming), EC 6.1.1.11
   tRNA(Sec) + ATP + L-Serine <-> L-Seryl-tRNA(Sec) + 2 ADP + PPi + AMP  (cytosol)
   Genes: fhw:RN87_02885

67. NADH:(quinone-acceptor) oxidoreductase, EC 1.6.5.2
   Vitamin K + NADH + H+ <-> Reduced Vitamin K + NAD  (cytosol)
   Genes: nth:Nther_0880 or bcz:BCE33L3128

68. ATP:adenylylsulfate 3'-phosphotransferase, EC 2.7.1.25
   ATP + Adenylylselenate <-> 3'-Phosphoadenylylselenate + ADP + H+  (cytosol)
   Genes: alus:STSP2_00020 or brk:CWS35_01960 or azm:DM194_02820 or nmv:NITMOv2_0338

69. N-acyl-L-homoserine-lactone lactonohydrolase, EC 3.1.1.81
   N-Acyl-L-homoserine lactone + H2O <-> N-Acyl-L-homoserine + H+  (cytosol)
   Genes: slp:Slip_0667

70. ATP:N-acetyl-D-glucosamine 1-phosphotransferase, EC 2.7.1.162
   ATP + N-Acetyl-beta-D-glucosamine <-> 2-acetamido-2-deoxy-1-O-phosphonato-alpha-D-glucopyranose + ADP + H+  (cytosol)
   Genes: hdi:HDIA_0030 or sgn:SGRA_0649

71. Starch Synthase, EC 2.4.1.21
   ADPglucose <-> ADP + Amylose  (cytosol)
   Genes: twi:Thewi_0272 or fhw:RN87_07530

72. 1,4-alpha-glucan branching enzyme / starch branching enzyme class II (SBE2-1), EC 2.4.1.18
   2 Amylose <-> Starch  (cytosol)
   Genes: fhw:RN87_07545

73. ADP Glucose Pyrophosphorylase, EC 2.7.7.27
   50 ATP + 50 Glucose-1-phosphate <-> 50 ADP + 50 PPi + Starch  (cytosol)

74. 2-Propyn-1-al:NAD+ oxidoreductase, EC 1.2.1.3
   2-Propyn-1-al + H2O + NAD <-> Propynoate + NADH + 2 H+  (cytosol)
   Genes: fhw:RN87_05310

75. 3alpha,7alpha-Dihydroxy-5beta-cholestan-26-al:NAD+ oxidoreductase, EC 1.2.1.3
   3alpha,7alpha-Dihydroxy-5beta-cholestan-26-al + H2O + NAD <-> 3alpha,7alpha-Dihydroxy-5beta-cholestanate + NADH + 2 H+  (cytosol)
   Genes: fhw:RN87_05310

76. Fadh2:Nad+ Oxidoreductase, EC 1.5.1.37
   NADH + FAD + H+ <-> NAD + FADH2  (cytosol)
   Genes: phs:C2L64_40515

77. dTDPglucose 4-epimerase, EC 5.1.3.2
   dTDPglucose <-> dTDP-galactose  (cytosol)
   Genes: fhw:RN87_02310

78. 4-amino-4-deoxy-alpha-L-arabinopyranosyl ditrans,octacis-undecaprenyl phosphate:KDO2-lipid A 4-amino-4-deoxy-alpha-L-arabinopyranosyltransferase, EC 2.4.2.43
   Undecaprenyl phosphate alpha-L-Ara4N + kdo2-lipid a <-> alpha-Kdo-(2->4)-alpha-Kdo-(2->6)-[4-P-L-Ara4N]-lipid A + (2Z,6Z,10Z,14Z,18Z,22Z,26Z,30Z,34E,38E)-3,7,11,15,19,23,27,31,35,39,43-undecamethyltetratetraconta-2,6,10,14,18,22,26,30,34,38,42-undecaen-1-yl phosphate  (cytosol)
   Genes: oaq:DZC78_05535

79. UDP-glucose:ditrans,octacis-undecaprenyl-phosphate glucose phosphotransferase, EC 2.7.8.31
   (2Z,6Z,10Z,14Z,18Z,22Z,26Z,30Z,34E,38E)-3,7,11,15,19,23,27,31,35,39,43-undecamethyltetratetraconta-2,6,10,14,18,22,26,30,34,38,42-undecaen-1-yl phosphate + UDP-glucose <-> alpha-D-Glucopyranosyl-diphospho-ditrans,octacis-undecaprenol + UMP  (cytosol)
   Genes: met:M446_4990

80. TECA4S
   H2O + 30 UDP-glucose + 30 UDP-N-acetyl-D-galactosamine <-> tcam + 30 UDP + 30 H+ + 30 UMP  (cytosol)

81. Minor Teichoic Acid Synthesis (N=30)
   30 H2O + 30 UDP-glucose + 30 UDP-N-acetyl-D-galactosamine <-> tcam + 30 UDP + 60 H+ + 30 UMP  (cytosol)

82. Undecaprenyl Phosphate-Alpha-L-Ara4N Transferase, EC 2.4.2.43
   Lipid IV(A) + Undecaprenyl phosphate alpha-L-Ara4N <-> Lipid IIA + (2Z,6Z,10Z,14Z,18Z,22Z,26Z,30Z,34E,38E)-3,7,11,15,19,23,27,31,35,39,43-undecamethyltetratetraconta-2,6,10,14,18,22,26,30,34,38,42-undecaen-1-yl phosphate  (cytosol)
   Genes: oaq:DZC78_05535

83. Undecaprenyl Phosphate-Alpha-L-Ara4N Transferase, EC 2.4.2.43
   kdo2-lipid iva + Undecaprenyl phosphate alpha-L-Ara4N <-> 4'-alpha-L-Ara4N-alpha-KDO-(2->4)-alpha-KDO-(2->6)-lipid IVA + (2Z,6Z,10Z,14Z,18Z,22Z,26Z,30Z,34E,38E)-3,7,11,15,19,23,27,31,35,39,43-undecamethyltetratetraconta-2,6,10,14,18,22,26,30,34,38,42-undecaen-1-yl phosphate  (cytosol)
   Genes: oaq:DZC78_05535

84. Hydrogen-sulfide:ferredoxin oxidoreductase, EC 1.8.7.1
   7 H+ + Selenite + 6 Reducedferredoxin <-> 3 H2O + Selenide + 6 Oxidizedferredoxin  (cytosol)
   Genes: fhw:RN87_08145

85. Dihydroxy-acid dehydratase, mitochondrial
   3-Methyl-2-oxobutanoate -> 2-Oxo-3-hydroxyisovalerate  (cytosol)

86. Sodium Pump, EC 3.6.3.9, 7.2.2.l
   2 K+ [extracellular] + H2O [extracellular] + ATP [cytosol] + 3 Na+ [extracellular] <-> 2 K+ [cytosol] + 3 Na+ [cytosol] + ADP [cytosol] + Phosphate [cytosol] + H+ [cytosol]

87. rxn04053, EC 6.3.1.-
   2 H2O + 2 ATP + 2 L-Glutamine + Cobyrinate <-> 2 L-Glutamate + Cob(II)yrinate diamide  (cytosol)

88. acyl-CoA:malonyl-CoA C-acyltransferase (decarboxylating, oxoacyl-, EC 2.3.1.161
   Dihydromonacolin L -> 11 NADPH + S-Adenosyl-L-methionine + Acetyl-CoA + 10 H+ + 8 Malonyl-CoA  (cytosol)

89. S-adenosyl-L-methionine:rRNA (guanine-N2-)-methyltransferase, EC 2.1.1.171, 2.1.1.172, 2.1.1.173
   S-Adenosyl-L-methionine + rRNA <-> rRNA containing N2-methylguanine + S-Adenosyl-homocysteine  (cytosol)
   Genes: dsf:UWK_00711 or fnu:FN0907 or ful:C4N20_03570 or mfe:Mefer_1472 or bhp:BHAMNSH16_04585 or lae:LBAT_0436 or mff:MFFC18_28560 or fhw:RN87_10705

90. precorrin-6Y C5,15-methyltransferase (decarboxylating), EC 2.1.1.132
   Cobalt-precorrin 6B + 2 S-Adenosyl-L-methionine <-> Cobalt-precorrin 8 + CO2 + 2 S-Adenosyl-homocysteine + H+  (cytosol)
   Genes: fhw:RN87_06900 or fhw:RN87_06910

91. S-Adenosyl-L-methionine:tRNA (guanine-N1-)-methyltransferase
   S-Adenosyl-L-methionine + tRNA guanine <-> tRNA containing N1-methylguanine + S-Adenosyl-homocysteine + H+  (cytosol)
   Genes: fhw:RN87_10225 or ddf:DEFDS_0251

92. Acetyl-Coa Carboxylase (Biotin-Dependent), EC 6.4.1.2
   Carboxybiotin-carboxyl-carrier protein + Acetyl-CoA <-> Holo-[carboxylase] + Malonyl-CoA  (cytosol)
   Genes: fhw:RN87_05110 or fhw:RN87_05105

93. B-Ketoacyl Synthetase (Octadecanoate)
   16 NADPH + Acetyl-CoA + 23 H+ + 8 Malonyl-CoA -> ocdca + 7 H2O + 16 NADP + 9 CoA + 8 CO2  (cytosol)

94. Phospholipase A2 (phosphatidate, n-C18:0) (periplasm), EC 3.1.1.4
   H2O + 1,2-dioctadecanoyl-sn-glycerol 3-phosphate <-> 2 H+ + ocdca + 1-octadecanoyl-sn-glycerol 3-phosphate  (cytosol)

95. Lysophospholipase L1 (2-acylglycerophosphoethanolamine, n-C18:0) (periplasm), EC 3.1.1.5
   H2O + H+ + L-2-Lysophosphatidylethanolamine <-> Glycerophosphoethanolamine + ocdca  (cytosol)

96. Lysophospholipase L1 (2-acylglycerophosphoethanolamine, n-C18:1) (periplasm), EC 3.1.1.5
   H2O + L-2-Lysophosphatidylethanolamine <-> octadecenoate + H+ + Glycerophosphoethanolamine  (cytosol)

97. b-ketoacyl synthetase (n-C18:1)
   15 NADPH + Acetyl-CoA + 22 H+ + 8 Malonyl-CoA <-> 7 H2O + 15 NADP + 9 CoA + 8 CO2 + octadecenoate  (cytosol)

98. rxn11308
   ATP + 9 NAD + 9 CoA + 9 FAD + ocdca -> 9 NADH + PPi + AMP + 9 Acetyl-CoA + 9 H+ + 9 FADH2  (cytosol)

99. ATP:pantothenate 4'-phosphotransferase, EC 2.7.1.33
   ADP + Phosphopantetheine -> ATP + PAN  (cytosol)

100. CDP diacylglycerol inositon 3-phosphatidyltransferase
   CDP-1,2-dihexadecanoylglycerol + L-Inositol <-> CMP + H+ + 1-Phosphatidyl-myo-inositol  (cytosol)

101. phospholipase C
   1-Phosphatidyl-myo-inositol + H2O <-> Inositol 1-phosphate + 1,2-Diacyl-sn-glycerol dihexadecanoyl + H+  (cytosol)

102. palmitoyl-UDP-glucosyltransferase (monoglucosyl)
   UDP-glucose + 1,2-Diacyl-sn-glycerol dihexadecanoyl <-> Monoglucosyl-1,2 dipalmitoylglycerol + UDP  (cytosol)

103. palmitoyl-UDP-glucosyltransferase (diglucosyl)
   UDP-glucose + Monoglucosyl-1,2 dipalmitoylglycerol <-> Diglucosyl-1,2 dipalmitoylglycerol + UDP  (cytosol)

104. DNA replication
   dATP + 0.5 dCTP + TTP + 0.5 dGTP + 4 ATP + H2O -> DNA replication + 4 ADP + 4 Phosphate + PPi  (cytosol)

105. Phosphatidylglycerol synthase (n-C16:0), EC 2.7.8.5
   Glycerol-3-phosphate + CDP-1,2-dihexadecanoylglycerol <-> Phosphatidylglycerophosphate dihexadecanoyl + CMP  (cytosol)

106. Arginase
   H2O + L-Arginine <-> 2,5-Diaminopentanoate + Urea  (cytosol)

107. ornithine cyclodeaminase
   2,5-Diaminopentanoate -> NH3 + L-Proline  (cytosol)

108. rxn43310_c, EC 1.8.3.3
   H2O2 -> O2 + 2 GSH  (cytosol)

109. Lumped Chlorophyllide A Synthesis, EC 1.3.3.3, 1.3.3.4, 4.1.1.37
   3.5 O2 + 2 H+ + Hydroxymethylbilane <-> 6 H2O + 6 CO2 + Protoporphyrin  (cytosol)

110. myristoyl-UDP-glucosyltransferase (monoglucosyl)
   UDP-glucose + 1,2-Diacyl-sn-glycerol ditetradecanoyl <-> UDP + Monoglucosyl-1,2 dimyristoylglycerol  (cytosol)

111. myristoyl-UDP-glucosyltransferase (diglucosyl)
   Monoglucosyl-1,2 dimyristoylglycerol + UDP-glucose <-> Diglucosyl-1,2 dimyristoylglycerol + UDP  (cytosol)

112. Aminotransferase
   L-Tryptophan + 4-methylthio 2-oxobutyrate -> L-Methionine + p-hydroxyphenylpyruvate  (cytosol)

113. rxn03539, EC 6.3.5.9
   2 H2O + 2 ATP + 2 L-Glutamine + Hydrogenobyrinate <-> Hydrogenobyrinate diamide + 2 Phosphate  (cytosol)

114. glycoprotein-phosphatidylinositol phosphatidohydrolase, EC 3.1.4.50
   H2O <-> 1,2-diacyl-sn-glycerol 3-phosphate  (cytosol)

115. 4-(phosphonooxy)threonine:NAD oxidoreductase, EC 1.1.1.262
   NAD + 4-(Phosphonooxy)-threonine -> NADH + CO2 + 3-Amino-2-oxopropyl phosphate  (cytosol)
   Genes: rhk:Kim5_PC00514

116. 4- (phosphohydroxy)-l-threonine dehydrogenase
   3-Amino-2-oxopropyl phosphate -> NAD + 4-(Phosphonooxy)-threonine  (cytosol)

117. cardiolipin synthase (periplasmic, n-C18:0)
   2 Phosphatidylglycerol dioctadecanoyl <-> cardiolipin tetraoctadecanoyl + Glycerol  (cytosol)

118. cardiolipin hydrolase (periplasm, n-C18:0)
   cardiolipin tetraoctadecanoyl + H2O <-> 1,2-dioctadecanoyl-sn-glycerol 3-phosphate + Phosphatidylglycerol dioctadecanoyl  (cytosol)

Genes: dsf:UWK_00711, fnu:FN0907, ful:C4N20_03570, mfe:Mefer_1472, bhp:BHAMNSH16_04585, lae:LBAT_0436, mff:MFFC18_28560, fhw:RN87_10705, fhw:RN87_01985, fhw:RN87_01990, fhw:RN87_05840, fhw:RN87_03535, rxy:Rxyl_1354, fhw:RN87_07095, fhw:RN87_05665, fhw:RN87_11470, sta:STHERM_c19760, stq:Spith_2022, fhw:RN87_02210, cia:BEN51_13585, lot:AXF11_05490, baj:BCTU_008, fhw:RN87_02215, oho:Oweho_0539, skn:SKUN_0060, mho:MHO_5290, fhw:RN87_01165, mani:DP067_02405, fhw:RN87_05110, fhw:RN87_05105, dat:HRM2_10850, pdf:CD630DERM_13110, fhw:RN87_07995, fhw:RN87_10765, ppsy:AOC04_12150, lic:LIC_12677, pdx:Psed_3144, dap:Dacet_1843, ddf:DEFDS_0225, nam:NAMH_0079, cpaf:C6V80_04745, slac:SKTS_23530, gtl:EP073_00665, mbu:Mbur_1899, fhw:RN87_07545, fhw:RN87_06900, fhw:RN87_06910, fhw:RN87_07185, fnu:FN1424, srq:SR187_6300, fhw:RN87_05245, fhw:RN87_10730, fne:FSDG_00794, fnu:FN0164, lagg:B0E33_10030, vei:Veis_0353, fhw:RN87_10950, jda:BW727_100661, hmo:HM1_1881, ava:Ava_4521, rum:CK1_05510, fhw:RN87_01145, eex:EZJ17_02505, rmc:RMONA_03735, hhl:Halha_0090, llm:llmg_2331, fhw:RN87_06705, fne:FSDG_00522, fhw:RN87_06700, fhw:RN87_04855, fhw:RN87_04860, fhw:RN87_04850, psf:PSE_3210, fhw:RN87_04300, fhw:RN87_01370, emi:Emin_1551, ndv:NDEV_0103, syp:SYNPCC7002_A2118, fhw:RN87_05250, apv:Apar_0977, this:HZT40_01845, fhw:RN87_10225, ddf:DEFDS_0251, fhw:RN87_09840, noh:G5V57_16060, fhw:RN87_02195, fhw:RN87_04200, fhw:RN87_10880, fhw:RN87_08290, fhw:RN87_09400, barc:AOA65_0736, barc:AOA65_0735, fhw:RN87_03890, hhy:Halhy_4875, taf:THA_328, fhw:RN87_02885, nth:Nther_0880, bcz:BCE33L3128, alus:STSP2_00020, brk:CWS35_01960, azm:DM194_02820, nmv:NITMOv2_0338, slp:Slip_0667, hdi:HDIA_0030, sgn:SGRA_0649, met:M446_4990, twi:Thewi_0272, fhw:RN87_07530, fhw:RN87_10050, fhw:RN87_05310, rhk:Kim5_PC00514, phs:C2L64_40515, fhw:RN87_06460, fhw:RN87_02310, oaq:DZC78_05535, fhw:RN87_08145